Protein digestion and absorption - Mus caroli (Ryukyu mouse)
KEGG pathway mcal04974
Organism: Mus caroli (Ryukyu mouse) (Eukaryotes > Animals > Mammals > Rodents)
The steps and any description are KEGG's general ones. This genome's genes are matched to them by orthology.
Class: Organismal Systems > Digestive system

Protein is a dietary component essential for nutritional homeostasis in humans. Normally, ingested protein undergoes a complex series of degradative processes following the action of gastric, pancreatic and small intestinal enzymes. The result of this proteolytic activity is a mixture of amino acids and small peptides. Amino acids (AAs) are transported into the enterocyte (intestinal epithelial cell) by a variety of AA transporters that are specific for cationic (basic) AA, neutral AA, and anionic (acidic) AA. Small peptides are absorbed into enterocytes by the PEPT1 transporter. Inside enterocytes peptides are hydrolyzed, and the resulting amino acids are released together with those absorbed by AA transporters into blood via multiple, basolateral, AA transporters. Hydrolysis-resistant peptides, however, are transported out of the cells by a basolateral peptide transporter that has not been identified molecularly.

[Interactions and regulation (reference wiring, genes placed by orthology)]
  Hydrochloric acid activates 110285914 [PGA].

[Genes]
  Dpp4 (110286562): dipeptidyl peptidase 4 [K01278; EC 3.4.14.5]
  Prcp (110298295): lysosomal Pro-X carboxypeptidase [K01285; EC 3.4.16.2]
  Cpb1 (110291636): carboxypeptidase B [K01291; EC 3.4.17.2]
  Cpa2 (110296370): carboxypeptidase A2 [K01298; EC 3.4.17.15]
  Cpb2 (110309374): carboxypeptidase B2 [K01300; EC 3.4.17.20]
  110300407: chymotrypsinogen B [K01310; EC 3.4.21.1]
  110287795: anionic trypsin-2-like [K01312; EC 3.4.21.4]
  110288629: anionic trypsin-2-like [K01312; EC 3.4.21.4]
  110288631: anionic trypsin-2-like isoform X1 [K01312; EC 3.4.21.4]
  110288862: anionic trypsin-2 isoform X1 [K01312; EC 3.4.21.4]
  110289230: anionic trypsin-2-like [K01312; EC 3.4.21.4]
  110296435: anionic trypsin-2-like [K01312; EC 3.4.21.4]
  110296502: cationic trypsin-3 [K01312; EC 3.4.21.4]
  110296559: trypsin-4 [K01312; EC 3.4.21.4]
  110296577: trypsin V-A-like [K01312; EC 3.4.21.4]
  110296770: anionic trypsin-2 [K01312; EC 3.4.21.4]
  Cela3b (110293236): chymotrypsin-like elastase family member 3B [K01345; EC 3.4.21.70]
  110293544: chymotrypsin-like elastase family member 3B [K01345; EC 3.4.21.70]
  Mme (110290750): neprilysin [K01389; EC 3.4.24.11]
  Mep1a (110283838): meprin A subunit alpha [K01395; EC 3.4.24.18]
  Fxyd2 (110302161): sodium/potassium-transporting ATPase subunit gamma isoform X1 [K01538]
  Atp1a1 (110290752): sodium/potassium-transporting ATPase subunit alpha-1 [K01539; EC 7.2.2.13]
  110291780: sodium/potassium-transporting ATPase subunit alpha-4 [K01539; EC 7.2.2.13]
  110296540: sodium/potassium-transporting ATPase subunit alpha-2 [K01539; EC 7.2.2.13]
  Atp1a3 (110297290): sodium/potassium-transporting ATPase subunit alpha-3 isoform X1 [K01539; EC 7.2.2.13]
  Atp1b4 (110287115): protein ATP1B4 [K01540]
  Atp1b1 (110290643): sodium/potassium-transporting ATPase subunit beta-1 [K01540]
  Atp1b3 (110301197): sodium/potassium-transporting ATPase subunit beta-3 [K01540]
  Atp1b2 (110304973): sodium/potassium-transporting ATPase subunit beta-2 [K01540]
  Kcne3 (110298754): potassium voltage-gated channel Isk-related subfamily E member 3 [K04897]
  Kcnk5 (110309639): potassium channel subfamily K member 5 [K04916]
  Kcnq1 (110297798): potassium voltage-gated channel KQT-like subfamily member 1 [K04926]
  Kcnn4 (110298635): intermediate conductance calcium-activated potassium channel protein 4 [K04945]
  Kcnj13 (110301003): potassium inwardly-rectifying channel subfamily J member 13 [K05006]
  Slc6a19 (110308202): sodium-dependent neutral amino acid transporter B(0)AT1 [K05334]
  Slc1a1 (110285434): solute carrier family 1 (neuronal/epithelial high affinity glutamate transporter), member 1 [K05612]
  Slc1a5 (110297287): neutral amino acid transporter B(0) [K05616]
  Slc8a2 (110297788): sodium/calcium exchanger 2 isoform X1 [K05849]
  Slc8a3 (110306723): sodium/calcium exchanger 3 isoform X1 [K05849]
  Slc8a1 (110312337): sodium/calcium exchanger 1 isoform X1 [K05849]
  110285914: pepsin A-5 [K06002; EC 3.4.23.1]
  Col1a2 (110296014): collagen alpha-2(I) chain [K06236]
  Col1a1 (110304196): collagen alpha-1(I) chain [K06236]
  Col4a5 (110286219): collagen alpha-5(IV) chain isoform X2 [K06237]
  Col4a6 (110286404): collagen alpha-6(IV) chain isoform X1 [K06237]
  Col4a3 (110289599): collagen alpha-3(IV) chain [K06237]
  Col4a4 (110295504): collagen alpha-4(IV) chain [K06237]
  Col4a1 (110299671): collagen alpha-1(IV) chain [K06237]
  Col4a2 (110299672): collagen alpha-2(IV) chain [K06237]
  Col6a3 (110293615): collagen alpha-3(VI) chain isoform X5 [K06238]
  Col6a6 (110301905): collagen alpha-6(VI) chain isoform X1 [K06238]
  110301934: collagen alpha-4(VI) chain [K06238]
  Col6a5 (110301979): collagen alpha-5(VI) chain [K06238]
  Col6a2 (110302943): collagen alpha-2(VI) chain isoform X1 [K06238]
  Col6a1 (110303716): collagen alpha-1(VI) chain [K06238]
  Slc3a2 (110285746): 4F2 cell-surface antigen heavy chain [K06519]
  Col18a1 (110303715): collagen alpha-1(XVIII) chain isoform X1 [K06823]
  Col17a1 (110285498): collagen type XVII alpha [K07603]
  Col9a1 (110290697): collagen alpha-1(IX) chain isoform X1 [K08131]
  Col9a2 (110292982): collagen alpha-2(IX) chain isoform X1 [K08131]
  Col9a3 (110307773): collagen alpha-3(IX) chain [K08131]
  Col12a1 (110301750): collagen type XII alpha [K08132]
  Col14a1 (110310554): collagen type XIV alpha [K08133]
  Col15a1 (110292649): collagen type XV alpha [K08135]
  Slc16a10 (110303322): monocarboxylate transporter 10 [K08187]
  Mep1b (110284973): meprin A subunit beta [K08606; EC 3.4.24.63]
  Cpa1 (110296742): carboxypeptidase A1 [K08779; EC 3.4.17.1]
  Cpa3 (110290954): mast cell carboxypeptidase A [K08780; EC 3.4.17.1]
  Ctrl (110300583): chymotrypsin-like protease CTRL-1 [K09632; EC 3.4.21.-]
  Ace2 (110286854): angiotensin-converting enzyme 2 [K09708; EC 3.4.17.23]
  Slc9a3 (110308357): sodium/hydrogen exchanger 3 isoform X3 [K12040]
  Slc7a8 (110309175): solute carrier family 7 (L-type amino acid transporter), member 8 [K13781]
  Slc7a7 (110309025): solute carrier family 7 (L-type amino acid transporter), member 7 [K13867]
  Slc7a9 (110298894): solute carrier family 7 (L-type amino acid transporter), member 9/15 [K13868]
  110307206: solute carrier family 7 (L-type amino acid transporter), member 9/15 [K13868]
  Slc15a1 (110309362): solute carrier family 15 (oligopeptide transporter), member 1 [K14206]
  Slc38a2 (110310294): solute carrier family 38 (sodium-coupled neutral amino acid transporter), member 2 [K14207]
  Xpnpep2 (110286963): xaa-Pro aminopeptidase 2 [K14208; EC 3.4.11.9]
  Slc36a4 (110301611): proton-coupled amino acid transporter 4 isoform X1 [K14209]
  Slc36a3 (110305009): proton-coupled amino acid transporter 3 isoform X1 [K14209]
  Slc36a1 (110305107): proton-coupled amino acid transporter 1 isoform X1 [K14209]
  Slc36a2 (110305214): proton-coupled amino acid transporter 2 [K14209]
  Slc3a1 (110312186): neutral and basic amino acid transport protein rBAT [K14210]
  Eln (110294946): elastin [K14211]
  Col13a1 (110302999): collagen type XIII alpha [K16617]
  Col7a1 (110301642): collagen type VII alpha [K16628]
  Col22a1 (110310586): collagen type XXII alpha [K16630]
  Col10a1 (110303046): collagen type X alpha [K19479]
  Col2a1 (110310133): collagen alpha-1(II) chain isoform X1 [K19719]
  Col3a1 (110285908): collagen alpha-1(III) chain [K19720]
  Col24a1 (110291074): collagen type V/XI/XXIV/XXVII, alpha [K19721]
  Col11a1 (110291797): collagen type V/XI/XXIV/XXVII, alpha [K19721]
  Col27a1 (110292486): collagen type V/XI/XXIV/XXVII, alpha [K19721]
  Col5a3 (110301291): collagen type V/XI/XXIV/XXVII, alpha [K19721]
  Col5a2 (110304018): collagen type V/XI/XXIV/XXVII, alpha [K19721]
  Col5a1 (110309626): collagen type V/XI/XXIV/XXVII, alpha [K19721]
  Col11a2 (110312477): collagen type V/XI/XXIV/XXVII, alpha [K19721]
  Col8a2 (110293279): collagen type VIII alpha [K23455]
  Col8a1 (110311704): collagen type VIII alpha [K23455]
  Col28a1 (110296699): collagen alpha-1(XXVIII) chain [K23619]
  Col16a1 (110292291): collagen type XVI alpha [K24339]
  Col19a1 (110294672): collagen type XIX alpha [K24340]
  Col23a1 (110305219): collagen type XXIII alpha [K24355]
  Col25a1 (110290811): collagen type XXV alpha [K24356]
  Col20a1 (110307794): collagen type XX alpha [K24357]
